(R)-pantothenate biosynthesis in Lentisphaera araneosa HTCC2155

Class: Cofactor biosynthesis. Proteins placed by automatic annotation (unreviewed entries).

Sub-pathway: (R)-pantoate from 3-methyl-2-oxobutanoate
Step 1 of 2: 3-methyl-2-oxobutanoate hydroxymethyltransferase (EC 2.1.2.11). Genes: panB (LNTAR_20968, A6DLB6)
  (6R)-5,10-methylene-5,6,7,8-tetrahydrofolate + 3-methyl-2-oxobutanoate + H2O = 2-dehydropantoate + (6S)-5,6,7,8-tetrahydrofolate [RHEA:11824]

Sub-pathway: beta-alanine from L-aspartate
Step 1 of 1: aspartate 1-decarboxylase (EC 4.1.1.11). Genes: panD (LNTAR_20803, A6DL83)
  L-aspartate + H(+) = beta-alanine + CO2 [RHEA:19497]

Sub-pathway: (R)-pantothenate from (R)-pantoate and beta-alanine
Step 1 of 1: pantoate--beta-alanine ligase (AMP-forming) (EC 6.3.2.1). Genes: panC (LNTAR_20973, A6DLB7)
  (R)-pantoate + beta-alanine + ATP = (R)-pantothenate + AMP + diphosphate + H(+) [RHEA:10912]
